# ZP3
Organism: Sus scrofa
Protein name: Zona pellucida sperm-binding protein 3

Receptors in cell-cell communication lists:
1. CHRNA7: listed by ConnectomeDB2025; inferred from the human pair; PMID 22577141